Organism: Nocardioides baekrokdamisoli. Proteins placed by automatic annotation (unreviewed entries).

Sub-pathway: 5-phospho-alpha-D-ribose 1-diphosphate from D-ribose 5-phosphate (route I)
Step 1 of 1: ribose-phosphate diphosphokinase (EC 2.7.6.1). Genes: prsA (Back2_22530, A0A3G9IHZ3)
  D-ribose 5-phosphate + ATP = 5-phospho-alpha-D-ribose 1-diphosphate + AMP + H(+) [RHEA:15609]

Pathway: 5-phospho-alpha-D-ribose 1-diphosphate biosynthesis (metabolic intermediate biosynthesis) in Nocardioides baekrokdamisoli.
